Iron-sulfur cluster biosynthesis in Conservatibacter flavescens

Class: Cofactor biosynthesis. Proteins placed by automatic annotation (unreviewed entries).

Member: cysteine desulfurase (EC 2.8.1.7). Genes: iscS (CVP05_04305, A0A2M8S3P7)
  (sulfur carrier)-H + L-cysteine = (sulfur carrier)-SH + L-alanine [RHEA:43892]
